Organism: Leptospira semungkisensis. Proteins placed by automatic annotation (unreviewed entries).

Member: 3-deoxy-8-phosphooctulonate synthase (EC 2.5.1.55). Genes: kdsA (EHO59_14705, A0A4R9FKS2)
  D-arabinose 5-phosphate + phosphoenolpyruvate + H2O = 3-deoxy-alpha-D-manno-2-octulosonate-8-phosphate + phosphate [RHEA:14053]

Pathway: lipopolysaccharide biosynthesis (bacterial outer membrane biogenesis) in Leptospira semungkisensis.
